Organism: Cetobacterium ceti. Proteins placed by automatic annotation (unreviewed entries).

Sub-pathway: D-glyceraldehyde 3-phosphate and glycerone phosphate from D-glucose
Step 2 of 4: glucose-6-phosphate isomerase (EC 5.3.1.9). Genes: pgi (SAMN02745174_01921, A0A1T4PJN2)
  alpha-D-glucose 6-phosphate = beta-D-fructose 6-phosphate [RHEA:11816]
Step 3 of 4: 6-phosphofructokinase (EC 2.7.1.11). Genes: pfkA (SAMN02745174_00592, A0A1T4KUB3)
  beta-D-fructose 6-phosphate + ATP = beta-D-fructose 1,6-bisphosphate + ADP + H(+) [RHEA:16109]

Sub-pathway: D-glyceraldehyde 3-phosphate from glycerone phosphate
Step 1 of 1: triose-phosphate isomerase (EC 5.3.1.1). Genes: tpiA (SAMN02745174_00705, A0A1T4L166)
  D-glyceraldehyde 3-phosphate = dihydroxyacetone phosphate [RHEA:18585]

Sub-pathway: pyruvate from D-glyceraldehyde 3-phosphate
Step 2 of 5: phosphoglycerate kinase (EC 2.7.2.3). Genes: pgk (SAMN02745174_01965, A0A1T4PMS7)
  (2R)-3-phosphoglycerate + ATP = (2R)-3-phospho-glyceroyl phosphate + ADP [RHEA:14801]
Step 3 of 5: phosphoglycerate mutase (2,3-diphosphoglycerate-dependent) (EC 5.4.2.11); phosphoglycerate mutase (2,3-diphosphoglycerate-independent) (EC 5.4.2.12). Genes: gpmI (SAMN02745174_00704, A0A1T4L0M4)
  (2R)-2-phosphoglycerate = (2R)-3-phosphoglycerate [RHEA:15901]
Step 4 of 5: phosphopyruvate hydratase (EC 4.2.1.11). Genes: eno (SAMN02745174_02238, A0A1T4Q9S9)
  (2R)-2-phosphoglycerate = phosphoenolpyruvate + H2O [RHEA:10164]
Step 5 of 5: pyruvate kinase (EC 2.7.1.40). Genes: SAMN02745174_02239 (A0A1T4Q9U7)
  pyruvate + ATP = phosphoenolpyruvate + ADP + H(+) [RHEA:18157]

Pathway: glycolysis (carbohydrate degradation) in Cetobacterium ceti.
